A KEGG organism pathway
Organism: Hirschia baltica (Prokaryotes > Bacteria > Alphaproteobacteria > Hirschia)
The steps and any description are KEGG's general ones. This genome's genes are matched to them by orthology.

## Genes
  Hbal_1580: transcription-repair coupling factor [K03723; EC 5.6.2.4]
  Hbal_1417: excinuclease ABC, [K03701]
  Hbal_1833: excinuclease ABC, [K03702]
  Hbal_1090: excinuclease ABC, [K03703]

The pathway described above: Nucleotide excision repair - Hirschia baltica
KEGG pathway hba03420
Class: Genetic Information Processing > Replication and repair
